Hexose metabolism in Photobacterium indicum

Class: Carbohydrate metabolism. Proteins placed by automatic annotation (unreviewed entries).

Member: aldose 1-epimerase (EC 5.1.3.3). Genes: galM (C9J47_06260, A0A2T3L9X4)
  alpha-D-glucose = beta-D-glucose [RHEA:10264]
